Glycine cleavage in Anseongella ginsenosidimutans Gsoil 524

Genome GCF_008033235.1 (Bacteroidota); 5 of 5 orthologous groups present.

- GcvP1, Glycine cleavage system protein P (pyridoxal-binding), N-terminal domain (COG0403; EC 1.4.4.2): FRZ59_RS00095 (WP_132127879.1, 953 aa), FRZ59_RS19590 (WP_262713141.1, 48 aa), FRZ59_RS19595 (WP_262713195.1, 108 aa), FRZ59_RS19600 (WP_262713196.1, 110 aa)
- GcvP2, Glycine cleavage system protein P (pyridoxal-binding), C-terminal domain (COG1003; EC 1.4.4.2): FRZ59_RS00095 (WP_132127879.1, 953 aa), FRZ59_RS19275 (WP_225975116.1, 207 aa), FRZ59_RS19280 (WP_225975117.1, 152 aa), FRZ59_RS19285 (WP_225975118.1, 111 aa)
- GcvT, Glycine cleavage system protein T (aminomethyltransferase) (COG0404; EC 2.1.2.10): FRZ59_RS07625 (WP_132129329.1, 362 aa)
- GcvH, Glycine cleavage system protein H (lipoate-binding) (COG0509): FRZ59_RS00740 (WP_132127764.1, 126 aa)
- Lpd, Dihydrolipoyl dehydrogenase (COG1249; EC 1.8.1.4): FRZ59_RS08055 (WP_132129409.1, 467 aa), FRZ59_RS14385 (WP_132128514.1, 462 aa)
